Glycolysis in Haloferax profundi

Class: Carbohydrate degradation. Proteins placed by automatic annotation (unreviewed entries).

Sub-pathway: D-glyceraldehyde 3-phosphate and glycerone phosphate from D-glucose
Step 2 of 4: glucose-6-phosphate isomerase (EC 5.3.1.9). Genes: pgi (AUR66_07855, A0A0W1SVG4)
  alpha-D-glucose 6-phosphate = beta-D-fructose 6-phosphate [RHEA:11816]

Sub-pathway: D-glyceraldehyde 3-phosphate from glycerone phosphate
Step 1 of 1: triose-phosphate isomerase (EC 5.3.1.1). Genes: tpiA (AUR66_04320, A0A0W1R5T9)
  D-glyceraldehyde 3-phosphate = dihydroxyacetone phosphate [RHEA:18585]

Sub-pathway: pyruvate from D-glyceraldehyde 3-phosphate
Step 1 of 5: glyceraldehyde-3-phosphate dehydrogenase (phosphorylating) (EC 1.2.1.12); glyceraldehyde-3-phosphate dehydrogenase (NAD(P)(+)) (phosphorylating) (EC 1.2.1.59). Genes: gap (AUR66_09090, A0A0W1STU3)
  D-glyceraldehyde 3-phosphate + phosphate + NAD(+) = (2R)-3-phospho-glyceroyl phosphate + NADH + H(+) [RHEA:10300]
  D-glyceraldehyde 3-phosphate + phosphate + NADP(+) = (2R)-3-phospho-glyceroyl phosphate + NADPH + H(+) [RHEA:10296]
Step 2 of 5: phosphoglycerate kinase (EC 2.7.2.3). Genes: pgk (AUR66_09075, A0A0W1ST78)
  (2R)-3-phosphoglycerate + ATP = (2R)-3-phospho-glyceroyl phosphate + ADP [RHEA:14801]
Step 3 of 5: phosphoglycerate mutase (2,3-diphosphoglycerate-dependent) (EC 5.4.2.11); phosphoglycerate mutase (2,3-diphosphoglycerate-independent) (EC 5.4.2.12). Genes: gpmI (AUR66_12670, A0A0W1SNR4)
  (2R)-2-phosphoglycerate = (2R)-3-phosphoglycerate [RHEA:15901]
Step 4 of 5: phosphopyruvate hydratase (EC 4.2.1.11). Genes: eno (AUR66_14065, A0A0W1SMK1)
  (2R)-2-phosphoglycerate = phosphoenolpyruvate + H2O [RHEA:10164]
Step 5 of 5: pyruvate kinase (EC 2.7.1.40). Genes: AUR66_01560 (A0A0W1SEK1)
  pyruvate + ATP = phosphoenolpyruvate + ADP + H(+) [RHEA:18157]
